Heme synthesis in Bifidobacterium stercoris ERR1204054
Subsystem of AGORA2 Bifidobacterium stercoris ERR1204054, a genome-scale metabolic model of Bifidobacterium stercoris ERR1204054, version 2.01. It holds 7 reactions and 1 gene.

- Fe2+ + Protoporphyrin -> 2 proton + Protoheme in the cytosol. Ferrochelatase, Cytosol, no gene assigned.
- L-Glutamate 1-semialdehyde <-> 5-Amino-4-oxopentanoate in the cytosol. glutamate-1-semialdehyde aminotransferase (EC 5.4.3.8), no gene assigned.
- 2 5-Amino-4-oxopentanoate -> 2 Water + proton + Porphobilinogen in the cytosol. Porphobilinogen Synthase (EC 4.2.1.24), no gene assigned.
- Water + 4 Porphobilinogen -> Hydroxymethylbilane + 4 Ammonium in the cytosol. Hydroxymethylbilane Synthase (EC 2.5.1.61, 4.3.1.8), no gene assigned.
- Hydroxymethylbilane -> Water + Uroporphyrinogen III in the cytosol. Uroporphyrinogen-Iii Synthase (EC 4.2.1.75), no gene assigned.
- 4 proton + Uroporphyrinogen III -> 4 Carbon dioxide + Coproporphyrinogen III in the cytosol. Uroporphyrinogen Decarboxylase (Uroporphyrinogen Iii) (EC 4.1.1.37), no gene assigned.
- Coproporphyrinogen III + 2 proton + O2 -> 2 Carbon dioxide + 2 Water + Protoporphyrinogen IX in the cytosol. Coproporphyrinogen Oxidase (O2 Required) (EC 1.3.3.3), encoded by ERR1204054.contigs.RAST.CDS.1334.